Organism: Medicago truncatula

Inferred computationally, by protein orthology, from the curated rice pathway; names of forms and residue numbers follow that pathway's proteins.

Steps in order:

Step 1. Ent-kaurene oxidase
Equation: ent-kaur-16-ene + O2 + NADPH + H+ => H2O + NADP+ + ent-kaur-16-en-19-ol
Location: cytosol
Where:
  ent-kaur-16-ene = ent-kaurene
Leads to: step 2

Step 2. ent-kaur-16-en-19-ol+NADPH+H++O2->ent-kaur-16-en-19-al+NADP++H2O
Equation: ent-kaur-16-en-19-ol + NADPH + H+ + O2 => ent-kaur-16-en-19-al + NADP+ + H2O
Location: cytosol
Leads to: step 3

Step 3. ent-kaur-16-en-19-al+NADPH+H++O2->ent-kaurenoate+NADP++H2O
Equation: ent-kaur-16-en-19-al + NADPH + H+ + O2 => ent-kaurenoate + NADP+ + H2O
Location: cytosol
Enzyme or catalyst: LOC25487999 [endoplasmic reticulum membrane], ent-kaurene oxidase activity (EC 1.14.14.86)
Where:
  ent-kaurenoate = ent-kaur-16-en-19-oic acid
Leads to: step 4

Step 4. Ent-kaurenoic acid oxidase
Equation: ent-kaurenoate + O2 + NADPH + H+ => ent-7-alpha-hydroxykaurenoate + H2O + NADP+
Location: cytosol
Enzyme or catalyst: Homologues of Ent-kaurenoic acid oxidase (LOC_OS06G02019.1), ent-kaurenoic acid monooxygenase activity (EC 1.14.14.107)
Where:
  ent-7-alpha-hydroxykaurenoate = ent-7alpha-hydroxykaur-16-en-19-oic acid
  Homologues of Ent-kaurenoic acid oxidase (LOC_OS06G02019.1) = any of LOC25486344, LOC25486343
Leads to: step 5

Step 5. ent-7-alpha-hydroxykaurenoate+NADPH+H++O2->GA12-aldehyde+NADP++H2O
Equation: ent-7-alpha-hydroxykaurenoate + NADPH + H+ + O2 => GA12-aldehyde + NADP+ + H2O
Location: cytosol
Enzyme or catalyst: Homologues of Ent-kaurenoic acid oxidase (LOC_OS06G02019.1), obsolete ent-7-alpha-hydroxykaurenoate oxidase activity
Where:
  GA12-aldehyde = gibberellin A12 aldehyde
Leads to: step 6

Step 6. GA12-aldehyde+NADPH+O2->GA12+NADP++H2O
Equation: GA12-aldehyde + NADPH + H+ + O2 => GA12 + NADP+ + H2O
Location: cytosol
Enzyme or catalyst: Homologues of Ent-kaurenoic acid oxidase (LOC_OS06G02019.1), obsolete gibberellin 12-aldehyde oxidase activity
Where:
  GA12 = gibberellin A12

Members (3): LOC25486343, LOC25486344, LOC25487999

These steps make up the pathway: GA12 biosynthesis
Plant Reactome R-MTR-1119557; GO: gibberellin 12 biosynthetic process (GO:0033470)

Parent pathway: Hormone signaling, transport, and metabolism